One subsystem of EMBL GEMs Oceanococcus atlanticus 22II S10r2, a genome-scale metabolic model of Oceanococcus atlanticus 22II S10r2: 29 reactions and 30 genes.
The model file names no subsystems; reactions are grouped by the subsystem or pathway that their identifiers have in BiGG, VMH, KEGG or MetaCyc, so a group may be only a fragment of its pathway.

- 4-Hydroxy-L-threonine [extracellular space] <=> 4-Hydroxy-L-threonine [periplasm]. 4-hydroxy-L-threonine transport, encoded by WP_083562238.1.
- Cadmium [cytosol] + H+ [extracellular space] + Potassium [extracellular space] => H+ [cytosol] + Potassium [cytosol] + Cadmium [extracellular space]. Cadminum transport out via antiport, encoded by WP_083559428.1.
- Citrate [extracellular space] + H+ [extracellular space] + Nickel [extracellular space] => Citrate [cytosol] + H+ [cytosol] + Nickel [cytosol]. Citrate transport in via Ni complex, no gene assigned.
- Cytosine [extracellular space] + H+ [extracellular space] => Cytosine [cytosol] + H+ [cytosol]. Cytosine transport in via proton symport, no gene assigned.
- ATP [cytosol] + Cu2+ [cytosol] + H2O [cytosol] => ADP [cytosol] + H+ [cytosol] + Phosphate [cytosol] + Cu2+ [extracellular space]. Copper export via ATPase (EC 3.6.3.4), encoded by WP_083560984.1.
- D-Alanine [extracellular space] + H+ [extracellular space] <=> D-Alanine [cytosol] + H+ [cytosol]. D-alanine transport via proton symport, encoded by WP_083561251.1 or WP_083561656.1.
- H+ [extracellular space] + D-Serine [extracellular space] <=> H+ [cytosol] + D-Serine [cytosol]. D-serine transport via proton symport, encoded by WP_083561251.1.
- Phosphoenolpyruvate [cytosol] + D-Fructose [extracellular space] => D-Fructose 1-phosphate [cytosol] + Pyruvate [cytosol]. D-fructose transport via PEP:Pyr PTS, encoded by WP_083559933.1 or (WP_083559933.1 and WP_083559941.1 and WP_083559943.1).
- D-Galactose [extracellular space] + H+ [extracellular space] => D-Galactose [cytosol] + H+ [cytosol]. D galactose transport in via proton symport, encoded by WP_083561554.1.
- Glycine betaine [extracellular space] + H+ [extracellular space] <=> Glycine betaine [cytosol] + H+ [cytosol]. Glycine betaine transport via proton symport, reversible, encoded by WP_083562927.1.
- H+ [periplasm] + Hexadecanoate (n-C16:0) [periplasm] => H+ [cytosol] + Hexadecanoate (n-C16:0) [cytosol]. Hexadecanoate transport via proton symport, encoded by WP_083561496.1.
- H+ [extracellular space] + 4-Hydroxyphenylacetate [extracellular space] <=> H+ [cytosol] + 4-Hydroxyphenylacetate [cytosol]. Ydroxyphenylacetate transport in via proton symporter, no gene assigned.
- H+ [extracellular space] + Myo-Inositol [extracellular space] <=> H+ [cytosol] + Myo-Inositol [cytosol]. Inositol transport in via proton symport, no gene assigned.
- Potassium [extracellular space] => Potassium [cytosol]. Potassium transport via uniport (facilitated diffusion), encoded by WP_083563539.1.
- Phosphoenolpyruvate [cytosol] + D-Mannose [extracellular space] => D-Mannose 6-phosphate [cytosol] + Pyruvate [cytosol]. D-mannose transport via PEP:Pyr PTS, encoded by WP_083559933.1 and WP_083559941.1 and WP_083559943.1.
- Magnesium [extracellular space] => Magnesium [cytosol]. Magnesium transport in/out via permease (no H+), encoded by WP_083560014.1 or WP_083560337.1.
- 4 H+ [cytosol] + Sodium [cytosol] + NADH [cytosol] + Ubiquinone-8 [cytosol] => NAD+ [cytosol] + Ubiquinol-8 [cytosol] + 3 H+ [periplasm] + Sodium [periplasm]. NADH: quinone oxidoreductas, NQR-type, encoded by WP_083560673.1 and WP_083560675.1 and WP_083560677.1 and WP_083560679.1 and WP_083560682.1 and WP_083560684.1.
- H+ [periplasm] + Ammonium [periplasm] => H+ [cytosol] + Ammonium [cytosol]. Ammonia ireversible transport (periplasm), encoded by WP_083562884.1.
- H+ [periplasm] + Undecaprenyl diphosphate galactose-rhamnose-mannose-abequose-acetyl [cytosol] => H+ [cytosol] + Undecaprenyl diphosphate galactose-rhamnose-mannose-abequose-acetyl [periplasm]. O-antigen unit (O5) translocase, no gene assigned.
- Undecaprenyl diphosphate galactose-rhamnose-mannose-abequose-acetyl [periplasm] => Undecaprenyl diphosphate galactose-rhamnose-mannose-abequose-acetyl [extracellular space]. O-antigen unit (O5) translocase, no gene assigned.
- H+ [periplasm] + Octadecanoate (n-C18:0) [periplasm] => H+ [cytosol] + Octadecanoate (n-C18:0) [cytosol]. Octadecanoate transport via proton symport, encoded by WP_083561824.1.
- H+ [periplasm] + Octadecenoate (n-C18:1) [periplasm] => H+ [cytosol] + Octadecenoate (n-C18:1) [cytosol]. Octadecenoate transport via proton symport, encoded by WP_083561824.1.
- H+ [extracellular space] + Phenylacetic acid [extracellular space] <=> H+ [cytosol] + Phenylacetic acid [cytosol]. PACt2r, no gene assigned.
- 3 H+ [cytosol] + NAD+ [cytosol] + Ferredoxin (reduced form 4:2) [cytosol] => NADH [cytosol] + 2 H+ [extracellular space] + Ferredoxin (oxidized form 4:2) [cytosol]. Ferredoxin:NAD oxidoreductase ( 2 protons traslocation), encoded by WP_083563476.1 and WP_083563477.1 and WP_083563478.1 and WP_083563479.1 and WP_083563480.1 and WP_083563481.1.
- H+ [extracellular space] + Sulfate [extracellular space] => H+ [cytosol] + Sulfate [cytosol]. Sulfate transport in via proton symport, encoded by WP_083560360.1 or WP_083561253.1.
- Sulfur [extracellular space] <=> Sulfur [cytosol]. Sulfur diffusion, spontaneous (no gene).
- Zinc [cytosol] + H+ [extracellular space] + Potassium [extracellular space] => H+ [cytosol] + Potassium [cytosol] + Zinc [extracellular space]. Zinc transport out via antiport, encoded by WP_083559428.1.
- Citrate [extracellular space] + Co2+ [extracellular space] + H+ [extracellular space] => Citrate [cytosol] + Co2+ [cytosol] + H+ [cytosol]. Citrate transport in via Co complex, no gene assigned.
- Co2+ [cytosol] <=> Co2+ [extracellular space]. Cobalt (Co+2) transport via diffusion (extracellular to cytoplasm), no gene assigned.

Subsystem: Transport